L-methionine biosynthesis via de novo pathway in Umezawaea tangerina

Class: Amino-acid biosynthesis. Proteins placed by automatic annotation (unreviewed entries).

Sub-pathway: L-homoserine from L-aspartate
Step 1 of 3: aspartate kinase (EC 2.7.2.4). Genes: CLV43_101413 (A0A2T0TKF0)
  L-aspartate + ATP = 4-phospho-L-aspartate + ADP [RHEA:23776]
Step 2 of 3: aspartate-semialdehyde dehydrogenase (EC 1.2.1.11). Genes: asd (CLV43_101414, A0A2T0TKA4)
  L-aspartate 4-semialdehyde + phosphate + NADP(+) = 4-phospho-L-aspartate + NADPH + H(+) [RHEA:24284]
Step 3 of 3: homoserine dehydrogenase (EC 1.1.1.3). Genes: CLV43_11764 (A0A2T0SLK2)
  L-homoserine + NAD(+) = L-aspartate 4-semialdehyde + NADH + H(+) [RHEA:15757]
  L-homoserine + NADP(+) = L-aspartate 4-semialdehyde + NADPH + H(+) [RHEA:15761]

Sub-pathway: L-methionine from L-homocysteine (MetH route)
Step 1 of 1: methionine synthase (EC 2.1.1.13). Genes: CLV43_12276 (A0A2T0SE43), CLV43_109394 (A0A2T0SXT8)
  (6S)-5-methyl-5,6,7,8-tetrahydrofolate + L-homocysteine = (6S)-5,6,7,8-tetrahydrofolate + L-methionine [RHEA:11172]

Sub-pathway: O-acetyl-L-homoserine from L-homoserine
Step 1 of 1: homoserine O-acetyltransferase (EC 2.3.1.31). Genes: metXA (CLV43_103706, A0A2T0TE56)
  L-homoserine + acetyl-CoA = O-acetyl-L-homoserine + CoA [RHEA:13701]
